Urate degradation in Aspergillus nomiae NRRL 13137

Class: Purine metabolism. Proteins placed by automatic annotation (unreviewed entries).

Sub-pathway: (S)-allantoin from urate
Step 1 of 3: factor independent urate hydroxylase (EC 1.7.3.3). Genes: ANOM_009341 (A0A0L1IR79)
  urate + O2 + H2O = 5-hydroxyisourate + H2O2 [RHEA:21368]
